One subsystem of Path2Models BMID000000141476, a genome-scale metabolic model of cyanobacterium UCYN-A: 19 reactions and 22 genes.
The model assigns no subsystems; reactions are grouped by the KEGG pathway of their KEGG reaction, so a group may be only a fragment of its pathway. Arrows are two-way because the pipeline did not curate directions.

- D-fructofuranose 1,6-bisphosphate(4-) ⇌ D-glyceraldehyde 3-phosphate + glycerone phosphate in the intracellular. D-fructose-1,6-bisphosphate D-glyceraldehyde-3-phosphate-lyase (glycerone-phosphate-forming) (EC 4.1.2.13), encoded by UCYN_03870 or MetaCyc_GI71_369_MONOMER.
- D-glyceraldehyde 3-phosphate + acetaldehyde ⇌ 2-deoxy-D-ribofuranose 5-phosphate(2-) in the intracellular. 2-deoxy-D-ribose-5-phosphate acetaldehyde-lyase (D-glyceraldehyde-3-phosphate-forming) (EC 4.1.2.4), encoded by UCYN_08630 or MetaCyc_GI71_837_MONOMER.
- 2-deoxy-alpha-D-ribose 1-phosphate(2-) ⇌ 2-deoxy-D-ribofuranose 5-phosphate(2-) in the intracellular. 2-deoxy-D-ribose 1-phosphate 1,5-phosphomutase (EC 5.4.2.7), no gene assigned.
- sedoheptulose 7-phosphate(2-) + D-glyceraldehyde 3-phosphate ⇌ D-xylulose 5-phosphate(2-) + D-ribose 5-phosphate in the intracellular. Sedoheptulose-7-phosphate:D-glyceraldehyde-3-phosphate glycolaldehyde transferase (EC 2.2.1.1), encoded by UCYN_07010 or MetaCyc_GI71_679_MONOMER.
- H(+) + AMP + 5-phosphoribosyl diphosphate ⇌ ATP + D-ribose 5-phosphate in the intracellular. ATP:D-ribose-5-phosphate diphosphotransferase (EC 2.7.6.1), encoded by UCYN_04270 or MetaCyc_GI71_409_MONOMER.
- D-ribulose 5-phosphate(2-) ⇌ D-ribose 5-phosphate in the intracellular. D-ribose-5-phosphate aldose-ketose-isomerase (EC 5.3.1.20, 5.3.1.6), encoded by UCYN_09750 or MetaCyc_GI71_945_MONOMER.
- alpha-D-ribose 1-phosphate(2-) ⇌ D-ribose 5-phosphate in the intracellular. D-Ribose 1,5-phosphomutase (EC 5.4.2.2, 5.4.2.7), encoded by UCYN_00830.
- D-xylulose 5-phosphate(2-) ⇌ D-ribulose 5-phosphate(2-) in the intracellular. D-Ribulose-5-phosphate 3-epimerase (EC 5.1.3.1), encoded by UCYN_01930 or MetaCyc_GI71_182_MONOMER.
- CO(2) + D-ribulose 5-phosphate(2-) + NADPH ⇌ 6-phosphonatooxy-D-gluconate + NADP(+) in the intracellular. 6-phospho-D-gluconate:NADP+ 2-oxidoreductase (decarboxylating) (EC 1.1.1.-, 1.1.1.44), encoded by UCYN_06970 or MetaCyc_GI71_675_MONOMER.
- H2O + 6-O-phosphono-D-glucono-1,5-lactone ⇌ H(+) + 6-phosphonatooxy-D-gluconate in the intracellular. 6-Phospho-D-glucono-1,5-lactone lactonohydrolase (EC 3.1.1.31), encoded by MetaCyc_GI71_357_MONOMER.
- H(+) + 6-O-phosphono-D-glucono-1,5-lactone + NADPH ⇌ NADP(+) + beta-D-glucose 6-phosphate(2-) in the intracellular. D-glucose-6-phosphate:NADP+ 1-oxidoreductase (EC 1.1.1.49), encoded by UCYN_11980 or MetaCyc_GI71_1165_MONOMER.
- alpha-D-glucose 6-phosphate(2-) ⇌ beta-D-glucose 6-phosphate(2-) in the intracellular. alpha-D-Glucose 6-phosphate ketol-isomerase (EC 5.1.3.15, 5.3.1.9), encoded by UCYN_03710.
- D-xylulose 5-phosphate(2-) + D-erythrose 4-phosphate(2-) ⇌ D-glyceraldehyde 3-phosphate + beta-D-fructofuranose 6-phosphate(2-) in the intracellular. D-Fructose 6-phosphate:D-glyceraldehyde-3-phosphate glycolaldehyde transferase (EC 2.2.1.1), encoded by UCYN_07010 or MetaCyc_GI71_679_MONOMER.
- D-erythrose 4-phosphate(2-) + beta-D-fructofuranose 6-phosphate(2-) ⇌ sedoheptulose 7-phosphate(2-) + D-glyceraldehyde 3-phosphate in the intracellular. sedoheptulose-7-phosphate:D-glyceraldehyde-3-phosphate glyceronetransferase (EC 2.2.1.2), encoded by UCYN_02110 or MetaCyc_GI71_200_MONOMER.
- beta-D-fructofuranose 6-phosphate(2-) ⇌ alpha-D-glucose 6-phosphate(2-) in the intracellular. alpha-D-Glucose 6-phosphate ketol-isomerase (EC 5.3.1.9), encoded by UCYN_03710 or MetaCyc_GI71_353_MONOMER.
- H2O + D-fructofuranose 1,6-bisphosphate(4-) ⇌ beta-D-fructofuranose 6-phosphate(2-) + phosphate in the intracellular. D-Fructose-1,6-bisphosphate 1-phosphohydrolase (EC 3.1.3.11), no gene assigned.
- H(+) + D-fructofuranose 1,6-bisphosphate(4-) + ADP ⇌ ATP + beta-D-fructofuranose 6-phosphate(2-) in the intracellular. ATP:D-fructose-6-phosphate 1-phosphotransferase (EC 2.7.1.11), no gene assigned.
- H(+) + 2-phospho-D-glycerate + ADP ⇌ D-glycerate + ATP in the intracellular. ATP:(R)-glycerate 2-phosphotransferase (EC 2.7.1.165, 2.7.1.31), no gene assigned.
- H2O + D-glucono-1,5-lactone ⇌ H(+) + D-gluconate in the intracellular. D-Glucono-1,5-lactone lactonohydrolase (EC 3.1.1.17), no gene assigned.

Genes: UCYN_03870, MetaCyc_GI71_369_MONOMER, UCYN_03710, MetaCyc_GI71_353_MONOMER, UCYN_08630, MetaCyc_GI71_837_MONOMER, UCYN_04270, MetaCyc_GI71_409_MONOMER, UCYN_07010, MetaCyc_GI71_679_MONOMER, UCYN_09750, MetaCyc_GI71_945_MONOMER, UCYN_01930, MetaCyc_GI71_182_MONOMER, UCYN_06970, MetaCyc_GI71_675_MONOMER, UCYN_11980, MetaCyc_GI71_1165_MONOMER, UCYN_02110, MetaCyc_GI71_200_MONOMER, UCYN_00830, MetaCyc_GI71_357_MONOMER

Subsystem: Pentose phosphate pathway